Organism: Anabarilius grahami. Proteins placed by automatic annotation (unreviewed entries).

Member: alpha-1,3-mannosyl-glycoprotein 2-beta-N-acetylglucosaminyltransferase (EC 2.4.1.101). Genes: DPX16_17446 (A0A3N0XZ02), DPX16_8284 (A0A3N0YFY2)
  N(4)-(alpha-D-Man-(1->3)-[alpha-D-Man-(1->3)-[alpha-D-Man-(1->6)]-alpha-D-Man-(1->6)]-beta-D-Man-(1->4)-beta-D-GlcNAc-(1->4)-beta-D-GlcNAc)-L-asparaginyl-[protein] (N-glucan mannose isomer 5A1,2) + UDP-N-acetyl-alpha-D-glucosamine = N(4)-{beta-D-GlcNAc-(1->2)-alpha-D-Man-(1->3)-[alpha-D-Man-(1->3)-[alpha-D-Man-(1->6)]-alpha-D-Man-(1->6)]-beta-D-Man-(1->4)-beta-D-GlcNAc-(1->4)-beta-D-GlcNAc}-L-asparaginyl-[protein] + UDP + H(+) [RHEA:11456]
Member: glycoprotein 6-alpha-L-fucosyltransferase (EC 2.4.1.68). Genes: DPX16_5576 (A0A3N0Y9T6)
  N(4)-{beta-D-GlcNAc-(1->2)-alpha-D-Man-(1->3)-[beta-D-GlcNAc-(1->2)-alpha-D-Man-(1->6)]-beta-D-Man-(1->4)-beta-D-GlcNAc-(1->4)-beta-D-GlcNAc}-L-asparaginyl-[protein] + GDP-beta-L-fucose = an N(4)-{beta-D-GlcNAc-(1->2)-alpha-D-Man-(1->3)-[beta-D-GlcNAc-(1->2)-alpha-D-Man-(1->6)]-beta-D-Man-(1->4)-beta-D-GlcNAc-(1->4)-[alpha-L-Fuc-(1->6)]-beta-D-GlcNAc}-L-asparaginyl-[protein] + GDP + H(+) [RHEA:12985]
Member: UDP-N-acetylglucosamine--dolichyl-phosphate N-acetylglucosaminephosphotransferase (EC 2.7.8.15). Genes: DPX16_23109 (A0A3N0XHN7)
  a di-trans,poly-cis-dolichyl phosphate + UDP-N-acetyl-alpha-D-glucosamine = an N-acetyl-alpha-D-glucosaminyl-diphospho-di-trans,poly-cis-dolichol + UMP [RHEA:13289]
Member: N-acetylgalactosaminide beta-1,3-galactosyltransferase (EC 2.4.1.122). Genes: DPX16_17421 (A0A3N0XYX8), DPX16_6859 (A0A3N0Y5U6), DPX16_6858 (A0A3N0Y6J2), DPX16_14895 (A0A3N0YX41)
  an N-acetyl-alpha-D-galactosaminyl derivative + UDP-alpha-D-galactose = a beta-D-galactosyl-(1->3)-N-acetyl-alpha-D-galactosaminyl derivative + UDP + H(+) [RHEA:15621]
Member: glucose-6-phosphate dehydrogenase [NAD(P)(+)] (EC 1.1.1.363); glucose-6-phosphate dehydrogenase (NADP(+)) (EC 1.1.1.49). Genes: DPX16_12121 (A0A3N0YQL5)
  D-glucose 6-phosphate + NADP(+) = 6-phospho-D-glucono-1,5-lactone + NADPH + H(+) [RHEA:15841]
Member: alpha-1,6-mannosyl-glycoprotein 6-beta-N-acetylglucosaminyltransferase (EC 2.4.1.155). Genes: DPX16_9903 (A0A3N0Y431), DPX16_9006 (A0A3N0YH72)
  N(4)-{beta-D-GlcNAc-(1->2)-[beta-D-GlcNAc-(1->4)]-alpha-D-Man-(1->3)-[beta-D-GlcNAc-(1->2)-alpha-D-Man-(1->6)]-beta-D-Man-(1->4)-beta-D-GlcNAc-(1->4)-beta-D-GlcNAc}-L-asparaginyl-[protein] + UDP-N-acetyl-alpha-D-glucosamine = N(4)-{beta-D-GlcNAc-(1->2)-[beta-D-GlcNAc-(1->4)]-alpha-D-Man-(1->3)-[beta-D-GlcNAc-(1->2)-[beta-D-GlcNAc-(1->6)]-alpha-D-Man-(1->6)]-beta-D-Man-(1->4)-beta-D-GlcNAc-(1->4)-beta-D-GlcNAc}-L-asparaginyl-[protein] + UDP + H(+) [RHEA:16921]
Member: dolichyl-phosphate-mannose--protein mannosyltransferase (EC 2.4.1.109). Genes: DPX16_11406 (A0A3N0Y410)
  a di-trans,poly-cis-dolichyl beta-D-mannosyl phosphate + L-seryl-[protein] = 3-O-(alpha-D-mannosyl)-L-seryl-[protein] + a di-trans,poly-cis-dolichyl phosphate + H(+) [RHEA:17377]
  a di-trans,poly-cis-dolichyl beta-D-mannosyl phosphate + L-threonyl-[protein] = 3-O-(alpha-D-mannosyl)-L-threonyl-[protein] + a di-trans,poly-cis-dolichyl phosphate + H(+) [RHEA:53396]
Member: N-acetyllactosamine synthase (EC 2.4.1.90). Genes: DPX16_14164 (A0A3N0XEZ3), DPX16_6746 (A0A3N0Y6G2), DPX16_8792 (A0A3N0YEX3)
  N-acetyl-D-glucosamine + UDP-alpha-D-galactose = beta-D-galactosyl-(1->4)-N-acetyl-D-glucosamine + UDP + H(+) [RHEA:17745]
Member: N-acetyllactosamine synthase (EC 2.4.1.90); neolactotriaosylceramide beta-1,4-galactosyltransferase (EC 2.4.1.275); beta-N-acetylglucosaminylglycopeptide beta-1,4-galactosyltransferase (EC 2.4.1.38). Genes: DPX16_21994 (A0A3N0XPB1)
  N-acetyl-D-glucosamine + UDP-alpha-D-galactose = beta-D-galactosyl-(1->4)-N-acetyl-D-glucosamine + UDP + H(+) [RHEA:17745]
  a beta-D-GlcNAc-(1->3)-beta-D-Gal-(1->4)-beta-D-Glc-(1<->1)-Cer(d18:1(4E)) + UDP-alpha-D-galactose = a neolactoside nLc4Cer(d18:1(4E)) + UDP + H(+) [RHEA:31499]
  an N-acetyl-beta-D-glucosaminyl derivative + UDP-alpha-D-galactose = a beta-D-galactosyl-(1->4)-N-acetyl-beta-D-glucosaminyl derivative + UDP + H(+) [RHEA:22932]
  a neolactoside IV(3)-beta-GlcNAc-nLc4Cer + UDP-alpha-D-galactose = a neolactoside nLc6Cer + UDP + H(+) [RHEA:62548]
  a beta-D-glucosylceramide + UDP-alpha-D-galactose = a beta-D-galactosyl-(1->4)-beta-D-glucosyl-(1<->1)-ceramide + UDP + H(+) [RHEA:62552]
Member: N-acetylglucosaminyl-proteoglycan 4-beta-glucuronosyltransferase (EC 2.4.1.225); glucuronosyl-N-acetylglucosaminyl-proteoglycan 4-alpha-N-acetylglucosaminyltransferase (EC 2.4.1.224). Genes: DPX16_1515 (A0A3N0YZ82)
  3-O-{alpha-D-GlcNAc-[(1->4)-beta-D-GlcA-(1->4)-alpha-D-GlcNAc](n)-(1->4)-beta-D-GlcA-(1->3)-beta-D-Gal-(1->3)-beta-D-Gal-(1->4)-beta-D-Xyl}-L-seryl-[protein] + UDP-alpha-D-glucuronate = 3-O-{[(1->4)-beta-D-GlcA-(1->4)-alpha-D-GlcNAc](n+1)-(1->4)-beta-D-GlcA-(1->3)-beta-D-Gal-(1->3)-beta-D-Gal-(1->4)-beta-D-Xyl}-L-seryl-[protein] + UDP + H(+) [RHEA:20908]
  3-O-{[(1->4)-beta-D-GlcA-(1->4)-alpha-D-GlcNAc](n)-(1->4)-beta-D-GlcA-(1->3)-beta-D-Gal-(1->3)-beta-D-Gal-(1->4)-beta-D-Xyl}-L-seryl-[protein] + UDP-N-acetyl-alpha-D-glucosamine = 3-O-{alpha-D-GlcNAc-[(1->4)-beta-D-GlcA-(1->4)-alpha-D-GlcNAc](n)-(1->4)-beta-D-GlcA-(1->3)-beta-D-Gal-(1->3)-beta-D-Gal-(1->4)-beta-D-Xyl}-L-seryl-[protein] + UDP + H(+) [RHEA:16213]
Member: dolichyl-diphosphooligosaccharide--protein glycotransferase (EC 2.4.99.18). Genes: DPX16_8641 (A0A3N0Z116), DPX16_10594 (A0A3N0Z760)
  a di-trans,poly-cis-dolichyl diphosphooligosaccharide + L-asparaginyl-[protein] = N(4)-(oligosaccharide-(1->4)-N-acetyl-beta-D-glucosaminyl-(1->4)-N-acetyl-beta-D-glucosaminyl)-L-asparaginyl-[protein] + a di-trans,poly-cis-dolichyl diphosphate + H(+) [RHEA:22980]
Member: galactosylgalactosylxylosylprotein 3-beta-glucuronosyltransferase (EC 2.4.1.135). Genes: DPX16_15505 (A0A3N0XCG8), DPX16_17927 (A0A3N0XSV5), DPX16_15910 (A0A3N0YTQ9), DPX16_15911 (A0A3N0YTS6), DPX16_10597 (A0A3N0Z7D0)
  3-O-(beta-D-galactosyl-(1->3)-beta-D-galactosyl-(1->4)-beta-D-xylosyl)-L-seryl-[protein] + UDP-alpha-D-glucuronate = 3-O-(beta-D-GlcA-(1->3)-beta-D-Gal-(1->3)-beta-D-Gal-(1->4)-beta-D-Xyl)-L-seryl-[protein] + UDP + H(+) [RHEA:24168]
Member: GDP-Man:Man2GlcNAc2-PP-dolichol alpha-1,6-mannosyltransferase (EC 2.4.1.257); GDP-Man:Man1GlcNAc2-PP-dolichol alpha-1,3-mannosyltransferase (EC 2.4.1.132). Genes: DPX16_13621 (A0A3N0XSE9)
  an alpha-D-Man-(1->3)-beta-D-Man-(1->4)-beta-D-GlcNAc-(1->4)-alpha-D-GlcNAc-diphospho-di-trans,poly-cis-dolichol + GDP-alpha-D-mannose = an alpha-D-Man-(1->3)-[alpha-D-Man-(1->6)]-beta-D-Man-(1->4)-beta-D-GlcNAc-(1->4)-alpha-D-GlcNAc-diphospho-di-trans,poly-cis-dolichol + GDP + H(+) [RHEA:29519]
  a beta-D-Man-(1->4)-beta-D-GlcNAc-(1->4)-alpha-D-GlcNAc-diphospho-di-trans,poly-cis-dolichol + GDP-alpha-D-mannose = an alpha-D-Man-(1->3)-beta-D-Man-(1->4)-beta-D-GlcNAc-(1->4)-alpha-D-GlcNAc-diphospho-di-trans,poly-cis-dolichol + GDP + H(+) [RHEA:29515]
  an alpha-D-Man-(1->6)-beta-D-Man-(1->4)-beta-D-GlcNAc-(1->4)-alpha-D-GlcNAc-diphospho-di-trans,poly-cis-dolichol + GDP-alpha-D-mannose = an alpha-D-Man-(1->3)-[alpha-D-Man-(1->6)]-beta-D-Man-(1->4)-beta-D-GlcNAc-(1->4)-alpha-D-GlcNAc-diphospho-di-trans,poly-cis-dolichol + GDP + H(+) [RHEA:79027]
  a beta-D-Man-(1->4)-beta-D-GlcNAc-(1->4)-alpha-D-GlcNAc-diphospho-di-trans,poly-cis-dolichol + GDP-alpha-D-mannose = an alpha-D-Man-(1->6)-beta-D-Man-(1->4)-beta-D-GlcNAc-(1->4)-alpha-D-GlcNAc-diphospho-di-trans,poly-cis-dolichol + GDP + H(+) [RHEA:79023]
Member: GDP-Man:Man3GlcNAc2-PP-dolichol alpha-1,2-mannosyltransferase (EC 2.4.1.131). Genes: DPX16_5778 (A0A3N0YV05)
  an alpha-D-Man-(1->3)-[alpha-D-Man-(1->6)]-beta-D-Man-(1->4)-beta-D-GlcNAc-(1->4)-alpha-D-GlcNAc-diphospho-di-trans,poly-cis-dolichol + 2 GDP-alpha-D-mannose = an alpha-D-Man-(1->2)-alpha-D-Man-(1->2)-alpha-D-Man-(1->3)-[alpha-D-Man-(1->6)]-beta-D-Man-(1->4)-beta-D-GlcNAc-(1->4)-alpha-D-GlcNAc-diphospho-di-trans,poly-cis-dolichol + 2 GDP + 2 H(+) [RHEA:29523]
Member: dolichyl-P-Glc:Man9GlcNAc2-PP-dolichol alpha-1,3-glucosyltransferase (EC 2.4.1.267). Genes: DPX16_23235 (A0A3N0YRQ2)
  an alpha-D-Man-(1->2)-alpha-D-Man-(1->2)-alpha-D-Man-(1->3)-[alpha-D-Man-(1->2)-alpha-D-Man-(1->3)-[alpha-D-Man-(1->2)-alpha-D-Man-(1->6)]-alpha-D-Man-(1->6)]-beta-D-Man-(1->4)-beta-D-GlcNAc-(1->4)-alpha-D-GlcNAc-diphospho-di-trans,poly-cis-dolichol + a di-trans,poly-cis-dolichyl beta-D-glucosyl phosphate = an alpha-D-Glc-(1->3)-alpha-D-Man-(1->2)-alpha-D-Man-(1->2)-alpha-D-Man-(1->3)-[alpha-D-Man-(1->2)-alpha-D-Man-(1->3)-[alpha-D-Man-(1->2)-alpha-D-Man-(1->6)]-alpha-D-Man-(1->6)]-beta-D-Man-(1->4)-beta-D-GlcNAc-(1->4)-alpha-D-GlcNAc-diphospho-di-trans,poly-cis-dolichol + a di-trans,poly-cis-dolichyl phosphate + H(+) [RHEA:30635]
Member: glucosylceramide beta-1,4-galactosyltransferase (EC 2.4.1.274). Genes: DPX16_8210 (A0A3N0Y8L7)
  a beta-D-glucosyl-(1<->1')-N-acylsphing-4-enine + UDP-alpha-D-galactose = a beta-D-Gal-(1->4)-beta-D-Glc-(1<->1)-Cer(d18:1(4E)) + UDP + H(+) [RHEA:31495]
Member: protein O-mannose beta-1,4-N-acetylglucosaminyltransferase (EC 2.4.1.312). Genes: DPX16_19509 (A0A3N0Y768)
  3-O-(alpha-D-mannosyl)-L-threonyl-[protein] + UDP-N-acetyl-alpha-D-glucosamine = 3-O-(N-acetyl-beta-D-glucosaminyl-(1->4)-alpha-D-mannosyl)-L-threonyl-[protein] + UDP + H(+) [RHEA:37663]
Member: polypeptide N-acetylgalactosaminyltransferase (EC 2.4.1.41). Genes: DPX16_21395 (A0A3N0XUA5), DPX16_14581 (A0A3N0YY44)
  L-threonyl-[protein] + UDP-N-acetyl-alpha-D-galactosamine = a 3-O-[N-acetyl-alpha-D-galactosaminyl]-L-threonyl-[protein] + UDP + H(+) [RHEA:52424]
  L-seryl-[protein] + UDP-N-acetyl-alpha-D-galactosamine = a 3-O-[N-acetyl-alpha-D-galactosaminyl]-L-seryl-[protein] + UDP + H(+) [RHEA:23956]
Member: ditrans,polycis-polyprenyl diphosphate synthase [(2E,6E)-farnesyl diphosphate specific] (EC 2.5.1.87). Genes: DPX16_6180 (A0A3N0Z1S2)
  n isopentenyl diphosphate + (2E,6E)-farnesyl diphosphate = a di-trans,poly-cis-polyprenyl diphosphate + n diphosphate [RHEA:53008]
Member: D-ribitol-5-phosphate cytidylyltransferase (EC 2.7.7.40). Genes: DPX16_8275 (A0A3N0YFV9)
  D-ribose 5-phosphate + CTP + H(+) = CDP-D-ribose + diphosphate [RHEA:53872]
  D-ribulose 5-phosphate + CTP + H(+) = CDP-D-ribulose + diphosphate [RHEA:53612]
  D-ribitol 5-phosphate + CTP + H(+) = CDP-L-ribitol + diphosphate [RHEA:12456]
Member. Genes: DPX16_8344 (A0A3N0ZAP4)
  3-O-(alpha-D-mannosyl)-L-threonyl-[protein] + UDP-N-acetyl-alpha-D-glucosamine = 3-O-(N-acetyl-beta-D-glucosaminyl-(1->2)-alpha-D-mannosyl)-L-threonyl-[protein] + UDP + H(+) [RHEA:54128]
Member. Genes: DPX16_23056 (A0A3N0XJ83)
  an N-acetyl-alpha-neuraminyl-(2->3)-beta-D-galactosyl-(1->4)-N-acetyl-beta-D-glucosaminyl derivative + GDP-beta-L-fucose = an alpha-Neu5Ac-(2->3)-beta-D-Gal-(1->4)-[alpha-L-Fuc-(1->3)]-beta-D-GlcNAc derivative + GDP + H(+) [RHEA:56076]
Member: 4-galactosyl-N-acetylglucosaminide 3-alpha-L-fucosyltransferase (EC 2.4.1.152). Genes: DPX16_3348 (A0A3N0XLC0)
  an N-acetyl-alpha-neuraminyl-(2->3)-beta-D-galactosyl-(1->4)-N-acetyl-beta-D-glucosaminyl derivative + GDP-beta-L-fucose = an alpha-Neu5Ac-(2->3)-beta-D-Gal-(1->4)-[alpha-L-Fuc-(1->3)]-beta-D-GlcNAc derivative + GDP + H(+) [RHEA:56076]
  a beta-D-galactosyl-(1->4)-N-acetyl-beta-D-glucosaminyl derivative + GDP-beta-L-fucose = a beta-D-galactosyl-(1->4)-[alpha-L-fucosyl-(1->3)]-N-acetyl-beta-D-glucosaminyl derivative + GDP + H(+) [RHEA:14257]
  a neolactoside nLc4Cer + GDP-beta-L-fucose = a neolactoside III(3)-alpha-Fuc-nLc4Cer + GDP + H(+) [RHEA:48376]
  an alpha-Neu5Ac-(2->3)-beta-D-Gal-(1->4)-beta-D-GlcNAc-(1->3)-beta-D-Gal-(1->4)-beta-D-GlcNAc derivative + GDP-beta-L-fucose = an alpha-Neu5Ac-(2->3)-beta-D-Gal-(1->4)-beta-D-GlcNAc-(1->3)-beta-D-Gal-(1->4)-[alpha-L-Fuc-(1->3)]-beta-D-GlcNAc derivative + GDP + H(+) [RHEA:68044]
  alpha-D-galactosyl-(1->3)-beta-D-galactosyl-(1->4)-N-acetyl-beta-D-glucosaminyl-(1->3)-beta-D-galactosyl-(1->4)-beta-D-glucosyl-(1<->1')-ceramide + GDP-beta-L-fucose = a neolactoside IV(3)-alpha-Gal,III(3)-alpha-Fuc-nLc4Cer + GDP + H(+) [RHEA:48380]
  beta-D-Gal-(1->4)-beta-D-GlcNAc-(1->3)-beta-D-Gal-(1->4)-D-Glc + GDP-beta-L-fucose = beta-D-Gal-(1->4)-[alpha-L-Fuc-(1->3)]-beta-D-GlcNAc-(1->3)-beta-D-Gal-(1->4)-D-Glc + GDP + H(+) [RHEA:77187]
  an alpha-L-Fuc-(1->2)-beta-D-Gal-(1->4)-beta-D-GlcNAc derivative + GDP-beta-L-fucose = an alpha-L-Fuc-(1->2)-beta-D-Gal-(1->4)-[alpha-L-Fuc-(1->3)]-beta-D-GlcNAc derivative + GDP + H(+) [RHEA:77191]
  alpha-N-glycoloylneuraminosyl-(2->3)-beta-D-galactosyl-(1->4)-N-acetyl-beta-D-glucosaminyl-(1->3)-beta-D-galactosyl-(1->4)-N-acetyl-beta-D-glucosaminyl-(1->3)-beta-D-galactosyl-(1->4)-beta-D-glucosyl-(1<->1')-ceramide + GDP-beta-L-fucose = alpha-N-glycoloylneuraminosyl-(2->3)-beta-D-galactosyl-(1->4)-N-acetyl-beta-D-glucosaminyl-(1->3)-beta-D-galactosyl-(1->4)-[alpha-L-fucosyl-(1->3)]-N-acetyl-beta-D-glucosaminyl-(1->3)-beta-D-galactosyl-(1->4)-beta-D-glucosyl-(1<->1')-ceramide + GDP + H(+) [RHEA:48388]
Member: 4-galactosyl-N-acetylglucosaminide 3-alpha-L-fucosyltransferase (EC 2.4.1.152). Genes: DPX16_3347 (A0A3N0XLD5)
  an N-acetyl-alpha-neuraminyl-(2->3)-beta-D-galactosyl-(1->4)-N-acetyl-beta-D-glucosaminyl derivative + GDP-beta-L-fucose = an alpha-Neu5Ac-(2->3)-beta-D-Gal-(1->4)-[alpha-L-Fuc-(1->3)]-beta-D-GlcNAc derivative + GDP + H(+) [RHEA:56076]
  a beta-D-galactosyl-(1->4)-N-acetyl-beta-D-glucosaminyl derivative + GDP-beta-L-fucose = a beta-D-galactosyl-(1->4)-[alpha-L-fucosyl-(1->3)]-N-acetyl-beta-D-glucosaminyl derivative + GDP + H(+) [RHEA:14257]
  a neolactoside nLc4Cer + GDP-beta-L-fucose = a neolactoside III(3)-alpha-Fuc-nLc4Cer + GDP + H(+) [RHEA:48376]
  an alpha-Neu5Ac-(2->3)-beta-D-Gal-(1->4)-beta-D-GlcNAc-(1->3)-beta-D-Gal-(1->4)-beta-D-GlcNAc derivative + GDP-beta-L-fucose = an alpha-Neu5Ac-(2->3)-beta-D-Gal-(1->4)-beta-D-GlcNAc-(1->3)-beta-D-Gal-(1->4)-[alpha-L-Fuc-(1->3)]-beta-D-GlcNAc derivative + GDP + H(+) [RHEA:68044]
  beta-D-Gal-(1->4)-beta-D-GlcNAc-(1->3)-beta-D-Gal-(1->4)-D-Glc + GDP-beta-L-fucose = beta-D-Gal-(1->4)-[alpha-L-Fuc-(1->3)]-beta-D-GlcNAc-(1->3)-beta-D-Gal-(1->4)-D-Glc + GDP + H(+) [RHEA:77187]
  an alpha-L-Fuc-(1->2)-beta-D-Gal-(1->4)-beta-D-GlcNAc derivative + GDP-beta-L-fucose = an alpha-L-Fuc-(1->2)-beta-D-Gal-(1->4)-[alpha-L-Fuc-(1->3)]-beta-D-GlcNAc derivative + GDP + H(+) [RHEA:77191]
  alpha-N-glycoloylneuraminosyl-(2->3)-beta-D-galactosyl-(1->4)-N-acetyl-beta-D-glucosaminyl-(1->3)-beta-D-galactosyl-(1->4)-N-acetyl-beta-D-glucosaminyl-(1->3)-beta-D-galactosyl-(1->4)-beta-D-glucosyl-(1<->1')-ceramide + GDP-beta-L-fucose = alpha-N-glycoloylneuraminosyl-(2->3)-beta-D-galactosyl-(1->4)-N-acetyl-beta-D-glucosaminyl-(1->3)-beta-D-galactosyl-(1->4)-[alpha-L-fucosyl-(1->3)]-N-acetyl-beta-D-glucosaminyl-(1->3)-beta-D-galactosyl-(1->4)-beta-D-glucosyl-(1<->1')-ceramide + GDP + H(+) [RHEA:48388]
  alpha-D-galactosyl-(1->3)-beta-D-galactosyl-(1->4)-N-acetyl-beta-D-glucosaminyl-(1->3)-beta-D-galactosyl-(1->4)-beta-D-glucosyl-(1<->1')-ceramide + GDP-beta-L-fucose = a neolactoside IV(3)-alpha-Gal,III(3)-alpha-Fuc-nLc4Cer + GDP + H(+) [RHEA:48380]
Member: 4-galactosyl-N-acetylglucosaminide 3-alpha-L-fucosyltransferase (EC 2.4.1.152). Genes: DPX16_20161 (A0A3N0XQV6)
  an N-acetyl-alpha-neuraminyl-(2->3)-beta-D-galactosyl-(1->4)-N-acetyl-beta-D-glucosaminyl derivative + GDP-beta-L-fucose = an alpha-Neu5Ac-(2->3)-beta-D-Gal-(1->4)-[alpha-L-Fuc-(1->3)]-beta-D-GlcNAc derivative + GDP + H(+) [RHEA:56076]
  a beta-D-galactosyl-(1->4)-N-acetyl-beta-D-glucosaminyl derivative + GDP-beta-L-fucose = a beta-D-galactosyl-(1->4)-[alpha-L-fucosyl-(1->3)]-N-acetyl-beta-D-glucosaminyl derivative + GDP + H(+) [RHEA:14257]
  an alpha-Neu5Ac-(2->3)-beta-D-Gal-(1->4)-beta-D-GlcNAc-(1->3)-beta-D-Gal-(1->4)-beta-D-GlcNAc derivative + GDP-beta-L-fucose = an alpha-Neu5Ac-(2->3)-beta-D-Gal-(1->4)-beta-D-GlcNAc-(1->3)-beta-D-Gal-(1->4)-[alpha-L-Fuc-(1->3)]-beta-D-GlcNAc derivative + GDP + H(+) [RHEA:68044]
Member: 4-galactosyl-N-acetylglucosaminide 3-alpha-L-fucosyltransferase (EC 2.4.1.152). Genes: DPX16_17559 (A0A3N0XZQ1)
  an N-acetyl-alpha-neuraminyl-(2->3)-beta-D-galactosyl-(1->4)-N-acetyl-beta-D-glucosaminyl derivative + GDP-beta-L-fucose = an alpha-Neu5Ac-(2->3)-beta-D-Gal-(1->4)-[alpha-L-Fuc-(1->3)]-beta-D-GlcNAc derivative + GDP + H(+) [RHEA:56076]
  a beta-D-galactosyl-(1->4)-N-acetyl-beta-D-glucosaminyl derivative + GDP-beta-L-fucose = a beta-D-galactosyl-(1->4)-[alpha-L-fucosyl-(1->3)]-N-acetyl-beta-D-glucosaminyl derivative + GDP + H(+) [RHEA:14257]
  an alpha-Neu5Ac-(2->3)-beta-D-Gal-(1->4)-beta-D-GlcNAc-(1->3)-beta-D-Gal-(1->4)-beta-D-GlcNAc derivative + GDP-beta-L-fucose = an alpha-Neu5Ac-(2->3)-beta-D-Gal-(1->4)-beta-D-GlcNAc-(1->3)-beta-D-Gal-(1->4)-[alpha-L-Fuc-(1->3)]-beta-D-GlcNAc derivative + GDP + H(+) [RHEA:68044]
  a neolactoside nLc4Cer + GDP-beta-L-fucose = a neolactoside III(3)-alpha-Fuc-nLc4Cer + GDP + H(+) [RHEA:48376]
  alpha-D-galactosyl-(1->3)-beta-D-galactosyl-(1->4)-N-acetyl-beta-D-glucosaminyl-(1->3)-beta-D-galactosyl-(1->4)-beta-D-glucosyl-(1<->1')-ceramide + GDP-beta-L-fucose = a neolactoside IV(3)-alpha-Gal,III(3)-alpha-Fuc-nLc4Cer + GDP + H(+) [RHEA:48380]
  alpha-N-glycoloylneuraminosyl-(2->3)-beta-D-galactosyl-(1->4)-N-acetyl-beta-D-glucosaminyl-(1->3)-beta-D-galactosyl-(1->4)-N-acetyl-beta-D-glucosaminyl-(1->3)-beta-D-galactosyl-(1->4)-beta-D-glucosyl-(1<->1')-ceramide + GDP-beta-L-fucose = alpha-N-glycoloylneuraminosyl-(2->3)-beta-D-galactosyl-(1->4)-N-acetyl-beta-D-glucosaminyl-(1->3)-beta-D-galactosyl-(1->4)-[alpha-L-fucosyl-(1->3)]-N-acetyl-beta-D-glucosaminyl-(1->3)-beta-D-galactosyl-(1->4)-beta-D-glucosyl-(1<->1')-ceramide + GDP + H(+) [RHEA:48388]
  beta-D-Gal-(1->4)-beta-D-GlcNAc-(1->3)-beta-D-Gal-(1->4)-D-Glc + GDP-beta-L-fucose = beta-D-Gal-(1->4)-[alpha-L-Fuc-(1->3)]-beta-D-GlcNAc-(1->3)-beta-D-Gal-(1->4)-D-Glc + GDP + H(+) [RHEA:77187]
  an alpha-L-Fuc-(1->2)-beta-D-Gal-(1->4)-beta-D-GlcNAc derivative + GDP-beta-L-fucose = an alpha-L-Fuc-(1->2)-beta-D-Gal-(1->4)-[alpha-L-Fuc-(1->3)]-beta-D-GlcNAc derivative + GDP + H(+) [RHEA:77191]
Member: 4-galactosyl-N-acetylglucosaminide 3-alpha-L-fucosyltransferase (EC 2.4.1.152). Genes: DPX16_15264 (A0A3N0XVI5)
  an N-acetyl-alpha-neuraminyl-(2->3)-beta-D-galactosyl-(1->4)-N-acetyl-beta-D-glucosaminyl derivative + GDP-beta-L-fucose = an alpha-Neu5Ac-(2->3)-beta-D-Gal-(1->4)-[alpha-L-Fuc-(1->3)]-beta-D-GlcNAc derivative + GDP + H(+) [RHEA:56076]
  a beta-D-galactosyl-(1->4)-N-acetyl-beta-D-glucosaminyl derivative + GDP-beta-L-fucose = a beta-D-galactosyl-(1->4)-[alpha-L-fucosyl-(1->3)]-N-acetyl-beta-D-glucosaminyl derivative + GDP + H(+) [RHEA:14257]
  an alpha-Neu5Ac-(2->3)-beta-D-Gal-(1->4)-beta-D-GlcNAc-(1->3)-beta-D-Gal-(1->4)-beta-D-GlcNAc derivative + GDP-beta-L-fucose = an alpha-Neu5Ac-(2->3)-beta-D-Gal-(1->4)-beta-D-GlcNAc-(1->3)-beta-D-Gal-(1->4)-[alpha-L-Fuc-(1->3)]-beta-D-GlcNAc derivative + GDP + H(+) [RHEA:68044]
  a neolactoside nLc4Cer + GDP-beta-L-fucose = a neolactoside III(3)-alpha-Fuc-nLc4Cer + GDP + H(+) [RHEA:48376]
  alpha-N-glycoloylneuraminosyl-(2->3)-beta-D-galactosyl-(1->4)-N-acetyl-beta-D-glucosaminyl-(1->3)-beta-D-galactosyl-(1->4)-N-acetyl-beta-D-glucosaminyl-(1->3)-beta-D-galactosyl-(1->4)-beta-D-glucosyl-(1<->1')-ceramide + GDP-beta-L-fucose = alpha-N-glycoloylneuraminosyl-(2->3)-beta-D-galactosyl-(1->4)-N-acetyl-beta-D-glucosaminyl-(1->3)-beta-D-galactosyl-(1->4)-[alpha-L-fucosyl-(1->3)]-N-acetyl-beta-D-glucosaminyl-(1->3)-beta-D-galactosyl-(1->4)-beta-D-glucosyl-(1<->1')-ceramide + GDP + H(+) [RHEA:48388]
  an alpha-L-Fuc-(1->2)-beta-D-Gal-(1->4)-beta-D-GlcNAc derivative + GDP-beta-L-fucose = an alpha-L-Fuc-(1->2)-beta-D-Gal-(1->4)-[alpha-L-Fuc-(1->3)]-beta-D-GlcNAc derivative + GDP + H(+) [RHEA:77191]
  alpha-D-galactosyl-(1->3)-beta-D-galactosyl-(1->4)-N-acetyl-beta-D-glucosaminyl-(1->3)-beta-D-galactosyl-(1->4)-beta-D-glucosyl-(1<->1')-ceramide + GDP-beta-L-fucose = a neolactoside IV(3)-alpha-Gal,III(3)-alpha-Fuc-nLc4Cer + GDP + H(+) [RHEA:48380]
  beta-D-Gal-(1->4)-beta-D-GlcNAc-(1->3)-beta-D-Gal-(1->4)-D-Glc + GDP-beta-L-fucose = beta-D-Gal-(1->4)-[alpha-L-Fuc-(1->3)]-beta-D-GlcNAc-(1->3)-beta-D-Gal-(1->4)-D-Glc + GDP + H(+) [RHEA:77187]
Member: 4-galactosyl-N-acetylglucosaminide 3-alpha-L-fucosyltransferase (EC 2.4.1.152). Genes: DPX16_4757 (A0A3N0YIF8)
  an N-acetyl-alpha-neuraminyl-(2->3)-beta-D-galactosyl-(1->4)-N-acetyl-beta-D-glucosaminyl derivative + GDP-beta-L-fucose = an alpha-Neu5Ac-(2->3)-beta-D-Gal-(1->4)-[alpha-L-Fuc-(1->3)]-beta-D-GlcNAc derivative + GDP + H(+) [RHEA:56076]
  a beta-D-galactosyl-(1->4)-N-acetyl-beta-D-glucosaminyl derivative + GDP-beta-L-fucose = a beta-D-galactosyl-(1->4)-[alpha-L-fucosyl-(1->3)]-N-acetyl-beta-D-glucosaminyl derivative + GDP + H(+) [RHEA:14257]
  an alpha-Neu5Ac-(2->3)-beta-D-Gal-(1->4)-beta-D-GlcNAc-(1->3)-beta-D-Gal-(1->4)-beta-D-GlcNAc derivative + GDP-beta-L-fucose = an alpha-Neu5Ac-(2->3)-beta-D-Gal-(1->4)-beta-D-GlcNAc-(1->3)-beta-D-Gal-(1->4)-[alpha-L-Fuc-(1->3)]-beta-D-GlcNAc derivative + GDP + H(+) [RHEA:68044]
  a neolactoside nLc4Cer + GDP-beta-L-fucose = a neolactoside III(3)-alpha-Fuc-nLc4Cer + GDP + H(+) [RHEA:48376]
  an alpha-L-Fuc-(1->2)-beta-D-Gal-(1->4)-beta-D-GlcNAc derivative + GDP-beta-L-fucose = an alpha-L-Fuc-(1->2)-beta-D-Gal-(1->4)-[alpha-L-Fuc-(1->3)]-beta-D-GlcNAc derivative + GDP + H(+) [RHEA:77191]
  alpha-D-galactosyl-(1->3)-beta-D-galactosyl-(1->4)-N-acetyl-beta-D-glucosaminyl-(1->3)-beta-D-galactosyl-(1->4)-beta-D-glucosyl-(1<->1')-ceramide + GDP-beta-L-fucose = a neolactoside IV(3)-alpha-Gal,III(3)-alpha-Fuc-nLc4Cer + GDP + H(+) [RHEA:48380]
  beta-D-Gal-(1->4)-beta-D-GlcNAc-(1->3)-beta-D-Gal-(1->4)-D-Glc + GDP-beta-L-fucose = beta-D-Gal-(1->4)-[alpha-L-Fuc-(1->3)]-beta-D-GlcNAc-(1->3)-beta-D-Gal-(1->4)-D-Glc + GDP + H(+) [RHEA:77187]
  alpha-N-glycoloylneuraminosyl-(2->3)-beta-D-galactosyl-(1->4)-N-acetyl-beta-D-glucosaminyl-(1->3)-beta-D-galactosyl-(1->4)-N-acetyl-beta-D-glucosaminyl-(1->3)-beta-D-galactosyl-(1->4)-beta-D-glucosyl-(1<->1')-ceramide + GDP-beta-L-fucose = alpha-N-glycoloylneuraminosyl-(2->3)-beta-D-galactosyl-(1->4)-N-acetyl-beta-D-glucosaminyl-(1->3)-beta-D-galactosyl-(1->4)-[alpha-L-fucosyl-(1->3)]-N-acetyl-beta-D-glucosaminyl-(1->3)-beta-D-galactosyl-(1->4)-beta-D-glucosyl-(1<->1')-ceramide + GDP + H(+) [RHEA:48388]
Member: 4-galactosyl-N-acetylglucosaminide 3-alpha-L-fucosyltransferase (EC 2.4.1.152). Genes: DPX16_11028 (A0A3N0Y9R7)
  an N-acetyl-alpha-neuraminyl-(2->3)-beta-D-galactosyl-(1->4)-N-acetyl-beta-D-glucosaminyl derivative + GDP-beta-L-fucose = an alpha-Neu5Ac-(2->3)-beta-D-Gal-(1->4)-[alpha-L-Fuc-(1->3)]-beta-D-GlcNAc derivative + GDP + H(+) [RHEA:56076]
  a beta-D-galactosyl-(1->4)-N-acetyl-beta-D-glucosaminyl derivative + GDP-beta-L-fucose = a beta-D-galactosyl-(1->4)-[alpha-L-fucosyl-(1->3)]-N-acetyl-beta-D-glucosaminyl derivative + GDP + H(+) [RHEA:14257]
  an alpha-Neu5Ac-(2->3)-beta-D-Gal-(1->4)-beta-D-GlcNAc-(1->3)-beta-D-Gal-(1->4)-beta-D-GlcNAc derivative + GDP-beta-L-fucose = an alpha-Neu5Ac-(2->3)-beta-D-Gal-(1->4)-beta-D-GlcNAc-(1->3)-beta-D-Gal-(1->4)-[alpha-L-Fuc-(1->3)]-beta-D-GlcNAc derivative + GDP + H(+) [RHEA:68044]
  a neolactoside nLc4Cer + GDP-beta-L-fucose = a neolactoside III(3)-alpha-Fuc-nLc4Cer + GDP + H(+) [RHEA:48376]
  an alpha-L-Fuc-(1->2)-beta-D-Gal-(1->4)-beta-D-GlcNAc derivative + GDP-beta-L-fucose = an alpha-L-Fuc-(1->2)-beta-D-Gal-(1->4)-[alpha-L-Fuc-(1->3)]-beta-D-GlcNAc derivative + GDP + H(+) [RHEA:77191]
  beta-D-Gal-(1->4)-beta-D-GlcNAc-(1->3)-beta-D-Gal-(1->4)-D-Glc + GDP-beta-L-fucose = beta-D-Gal-(1->4)-[alpha-L-Fuc-(1->3)]-beta-D-GlcNAc-(1->3)-beta-D-Gal-(1->4)-D-Glc + GDP + H(+) [RHEA:77187]
  alpha-D-galactosyl-(1->3)-beta-D-galactosyl-(1->4)-N-acetyl-beta-D-glucosaminyl-(1->3)-beta-D-galactosyl-(1->4)-beta-D-glucosyl-(1<->1')-ceramide + GDP-beta-L-fucose = a neolactoside IV(3)-alpha-Gal,III(3)-alpha-Fuc-nLc4Cer + GDP + H(+) [RHEA:48380]
  alpha-N-glycoloylneuraminosyl-(2->3)-beta-D-galactosyl-(1->4)-N-acetyl-beta-D-glucosaminyl-(1->3)-beta-D-galactosyl-(1->4)-N-acetyl-beta-D-glucosaminyl-(1->3)-beta-D-galactosyl-(1->4)-beta-D-glucosyl-(1<->1')-ceramide + GDP-beta-L-fucose = alpha-N-glycoloylneuraminosyl-(2->3)-beta-D-galactosyl-(1->4)-N-acetyl-beta-D-glucosaminyl-(1->3)-beta-D-galactosyl-(1->4)-[alpha-L-fucosyl-(1->3)]-N-acetyl-beta-D-glucosaminyl-(1->3)-beta-D-galactosyl-(1->4)-beta-D-glucosyl-(1<->1')-ceramide + GDP + H(+) [RHEA:48388]
Member. Genes: DPX16_2765 (A0A3N0XT95)
  N(4)-(alpha-D-Man-(1->2)-alpha-D-Man-(1->2)-alpha-D-Man-(1->3)-[alpha-D-Man-(1->2)-alpha-D-Man-(1->3)-[alpha-D-Man-(1->2)-alpha-D-Man-(1->6)]-alpha-D-Man-(1->6)]-beta-D-Man-(1->4)-beta-D-GlcNAc-(1->4)-beta-D-GlcNAc)-L-asparaginyl-[protein] (N-glucan mannose isomer 9A1,2,3B1,2,3) + UDP-alpha-D-glucose = N(4)-(alpha-D-Glc-(1->3)-alpha-D-Man-(1->2)-alpha-D-Man-(1->2)-alpha-D-Man-(1->3)-[alpha-D-Man-(1->2)-alpha-D-Man-(1->3)-[alpha-D-Man-(1->2)-alpha-D-Man-(1->6)]-alpha-D-Man-(1->6)]-beta-D-Man-(1->4)-beta-D-GlcNAc-(1->4)-beta-D-GlcNAc)-L-asparaginyl-[protein] + UDP + H(+) [RHEA:61304]
Member: peptide-O-fucosyltransferase (EC 2.4.1.221). Genes: DPX16_18973 (A0A3N0YLT9)
  L-seryl-[protein] + GDP-beta-L-fucose = 3-O-(alpha-L-fucosyl)-L-seryl-[protein] + GDP + H(+) [RHEA:63644]
  L-threonyl-[protein] + GDP-beta-L-fucose = 3-O-(alpha-L-fucosyl)-L-threonyl-[protein] + GDP + H(+) [RHEA:70491]
Member: peptide-O-fucosyltransferase (EC 2.4.1.221). Genes: DPX16_5384 (A0A3N0Y4Z2), DPX16_13165 (A0A3N0YNE3)
  L-threonyl-[protein] + GDP-beta-L-fucose = 3-O-(alpha-L-fucosyl)-L-threonyl-[protein] + GDP + H(+) [RHEA:70491]
  L-seryl-[protein] + GDP-beta-L-fucose = 3-O-(alpha-L-fucosyl)-L-seryl-[protein] + GDP + H(+) [RHEA:63644]
Member: polyprenal reductase (EC 1.3.1.94); 3-oxo-5alpha-steroid 4-dehydrogenase (NADP(+)) (EC 1.3.1.22). Genes: DPX16_14503 (A0A3N0YY69)
  a di-trans,poly-cis-dolichal + NADP(+) = a di-trans,poly-cis-polyprenal + NADPH + H(+) [RHEA:80727]
  17beta-hydroxy-5alpha-androstan-3-one + NADP(+) = testosterone + NADPH + H(+) [RHEA:50820]
  a 3-oxo-5alpha-steroid + NADP(+) = a 3-oxo-Delta(4)-steroid + NADPH + H(+) [RHEA:54384]
  androst-4-ene-3,17-dione + NADPH + H(+) = 5alpha-androstan-3,17-dione + NADP(+) [RHEA:50816]
Other members. Genes: DPX16_21359 (A0A3N0XEN6), DPX16_21360 (A0A3N0XET6), DPX16_4534 (A0A3N0XGN9), DPX16_14213 (A0A3N0XGX1), DPX16_17571 (A0A3N0XZC3), DPX16_17570 (A0A3N0XZC5), DPX16_5589 (A0A3N0Y9Z2), DPX16_19913 (A0A3N0YFM0), DPX16_22371 (A0A3N0YG74), DPX16_11436 (A0A3N0YIP0), DPX16_20561 (A0A3N0YL52), DPX16_20502 (A0A3N0YLS0), DPX16_16919 (A0A3N0YN70), DPX16_13315 (A0A3N0YNT1), DPX16_5649 (A0A3N0YPX9), DPX16_7692 (A0A3N0YRC8), DPX16_2843 (A0A3N0YXH1), DPX16_19148 (A0A3N0YZA4), DPX16_19168 (A0A3N0YZC5), DPX16_19176 (A0A3N0YZD3), DPX16_5971 (A0A3N0Z1S6), DPX16_7362 (A0A3N0Z265), DPX16_7318 (A0A3N0Z2R0)

Pathway: protein glycosylation (protein modification) in Anabarilius grahami.
